EMBL GEMs Methyloglobulus morosus KoM1: Pyruvate metabolism
Organism: Methyloglobulus morosus KoM1
9 reactions and 9 genes.
The model file names no subsystems; reactions are grouped by the subsystem or pathway that their identifiers have in BiGG, VMH, KEGG or MetaCyc, so a group may be only a fragment of its pathway.

1. Acetate kinase (ACKr), EC 2.7.2.15
   Acetate + ATP <=> Acetyl phosphate + ADP  (cytosol)
   Genes: WP_023493895.1 or WP_023494264.1

2. Phosphotransacetylase (PTAr), EC 2.3.1.8
   Acetyl-CoA + Phosphate <=> Acetyl phosphate + Coenzyme A  (cytosol)

3. Acetyl-CoA synthetase (ACS), EC 6.2.1.1
   Acetate + ATP + Coenzyme A => Acetyl-CoA + AMP + Diphosphate  (cytosol)
   Genes: WP_023494364.1 or WP_051383945.1

4. Acetaldehyde dehydrogenase (acetylating) (ACALD), EC 1.2.1.10
   Acetaldehyde + Coenzyme A + Nicotinamide adenine dinucleotide <=> Acetyl-CoA + H+ + Nicotinamide adenine dinucleotide - reduced  (cytosol)
   Genes: WP_023494709.1

5. Acetaldehyde dehydrogenase (ADHEr)
   Acetyl-CoA + 2 H+ + 2 Nicotinamide adenine dinucleotide - reduced => Coenzyme A + Ethanol + 2 Nicotinamide adenine dinucleotide  (cytosol)
   Genes: WP_023494709.1

6. Alcohol dehydrogenase (ethanol) (ALCD2x), EC 1.1.1.71
   Ethanol + Nicotinamide adenine dinucleotide <=> Acetaldehyde + H+ + Nicotinamide adenine dinucleotide - reduced  (cytosol)
   Genes: WP_023494709.1 or WP_023496189.1

7. Alcohol dehydrogenase  reverse rxn  acetaldehyde   ethanol (ALCD2ir), EC 1.1.1.71
   Acetaldehyde + H+ + Nicotinamide adenine dinucleotide - reduced => Ethanol + Nicotinamide adenine dinucleotide  (cytosol)
   Genes: WP_023494709.1 or WP_023496189.1

8. Oxaloacetate decarboxylase (OAADC), EC 4.1.1.3
   H+ + Oxaloacetate => CO2 + Pyruvate  (cytosol)
   Genes: WP_023493006.1 or WP_023494415.1

9. Pyruvate synthase (POR5)
   Coenzyme A + 2 Flavodoxin semi oxidized + Pyruvate => Acetyl-CoA + CO2 + 2 Flavodoxin reduced + H+  (cytosol)
   Genes: WP_023494458.1

Genes: WP_023494709.1, WP_023493895.1, WP_023494264.1, WP_023494364.1, WP_051383945.1, WP_023496189.1, WP_023493006.1, WP_023494415.1, WP_023494458.1